Cholesterol biosynthesis I

Organism: Vigna angularis
Source: Plant Reactome R-VAN-1119559; GO: obsolete cholesterol biosynthetic process via lathosterol (GO:0033490)

Inferred computationally, by protein orthology, from the curated rice pathway; names of forms and residue numbers follow that pathway's proteins.

Part of: Fatty acid and lipid metabolism

Steps, following the curated links (steps without a link are placed after those that make their inputs):

Step 1: 4,4-dimethyl-5alpha-cholesta-8,24-dien-3-beta-ol+NAD(P)H+O2->4alpha-hydroxymethyl-4beta-methyl-5alpha-cholesta-8,24-dien-3beta-ol+NAD(P)++H2O
Reaction: 4,4-dimethyl-5alpha-cholesta-8,24-dien-3-beta-ol + NAD(P)H + O2 → 4alpha-hydroxymethyl-4beta-methyl-5alpha-cholesta-8,24-dien-3beta-ol + NAD(P)+ + H2O
Location: cytosol
Where:
  NAD(P)H = any of NADH, NADPH
  NAD(P)+ = any of NAD+, NADP+
Next: step 2

Step 2: 4alpha-hydroxymethyl-4beta-methyl-5alpha-cholesta-8,24-dien-3beta-ol+NAD(P)H+O2->4alpha-formyl-4beta-methyl-5alpha-cholesta-8,24-dien-3beta-ol+NAD(P)++H2O
Reaction: 4alpha-hydroxymethyl-4beta-methyl-5alpha-cholesta-8,24-dien-3beta-ol + O2 + NAD(P)H → 4alpha-formyl-4beta-methyl-5alpha-cholesta-8,24-dien-3beta-ol + NAD(P)+ + 2 H2O
Location: cytosol
Next: step 3

Step 3: 4alpha-formyl-4beta-methyl-5alpha-cholesta-8,24-dien-3beta-ol+NAD(P)H+O2->4alpha-carboxy-4beta-methyl-5alpha-cholesta-8,24-dien-3beta-ol+NAD(P)++H2O
Reaction: 4alpha-formyl-4beta-methyl-5alpha-cholesta-8,24-dien-3beta-ol + NAD(P)H + O2 → 4alpha-carboxy-4beta-methyl-5alpha-cholesta-8,24-dien-3beta-ol + NAD(P)+ + H2O
Location: cytosol
Enzyme or catalyst: Homologues of fatty acid hydroxylase (LOC_OS11G48020.1), C-4 methylsterol oxidase activity (EC 1.14.18.9)
Where:
  Homologues of fatty acid hydroxylase (LOC_OS11G48020.1) = any of LR48_Vigan846s000300, LR48_Vigan846s000600

Step 4: 4-alpha-methyl zymosterol+NAD(P)H+O2->4alpha-hydroxymethyl-5alpha-cholesta-8,24-dien-3beta-ol+NAD(P)++H2O
Reaction: 4-alpha-methyl zymosterol + NAD(P)H + O2 → 4alpha-hydroxymethyl-5alpha-cholesta-8,24-dien-3beta-ol + NAD(P)+ + H2O
Location: cytosol
Next: step 5

Step 5: 4alpha-hydroxymethyl-5alpha-cholesta-8,24-dien-3beta-ol+NAD(P)H+O2->4alpha-formyl-5alpha-cholesta-8,24-dien-3beta-ol+NAD(P)++H2O
Reaction: 4alpha-hydroxymethyl-5alpha-cholesta-8,24-dien-3beta-ol + NAD(P)H + O2 → 4alpha-formyl-5alpha-cholesta-8,24-dien-3beta-ol + NAD(P)+ + 2 H2O
Location: cytosol
Next: step 6

Step 6: 4alpha-formyl-5alpha-cholesta-8,24-dien-3beta-ol+NAD(P)H+O2->4alpha-carboxy-5alpha-cholesta-8,24-dien-3beta-ol+NAD(P)++H2O
Reaction: 4alpha-formyl-5alpha-cholesta-8,24-dien-3beta-ol + NAD(P)H + O2 → 4alpha-carboxy-5alpha-cholesta-8,24-dien-3beta-ol + NAD(P)+ + H2O
Location: cytosol

Step 7: zymosterol->5alpha-cholesta-7,24-dien-3beta-ol
Reaction: ZSOL → 5alpha-cholesta-7,24-dien-3beta-ol
Location: cytosol
Enzyme or catalyst: LOC108344937, cholestenol delta-isomerase activity (EC 5.3.3.5)
Where:
  ZSOL = zymosterol

Genes (3): LOC108344937, LR48_Vigan846s000300, LR48_Vigan846s000600